# Fructose and mannose metabolism - Streptococcus parasanguinis ATCC 15912
KEGG pathway scp00051
Organism: Streptococcus parasanguinis ATCC 15912 (Prokaryotes > Bacteria > Bacilli > Streptococcus)
The steps and any description are KEGG's general ones. This genome's genes are matched to them by orthology.
Class: Metabolism > Carbohydrate metabolism

Reactions:
- D-Fructose 6-phosphate <=> D-Mannose 6-phosphate. D-Mannose 6-phosphate <=> D-Fructose 6-phosphate (R00772, EC 5.3.1.8). Catalysed by mannose-6-phosphate isomerase: manA (HMPREF0833_11108).
- D-Fructose => D-Fructose 6-phosphate. ATP + D-Fructose <=> ADP + D-Fructose 6-phosphate (R00760, EC 2.7.1.4). Catalysed by fructokinase: HMPREF0833_11117.
- D-Fructose 6-phosphate => D-Fructose 1,6-bisphosphate. ATP + D-Fructose 6-phosphate <=> ADP + D-Fructose 1,6-bisphosphate (R00756, EC 2.7.1.11). Catalysed by 6-phosphofructokinase 1: pfkA (HMPREF0833_10249).
- D-Fructose 1,6-bisphosphate => D-Fructose 6-phosphate. D-Fructose 1,6-bisphosphate + H2O <=> D-Fructose 6-phosphate + Orthophosphate (R00762, EC 3.1.3.11). Catalysed by fructose-1,6-bisphosphatase III: HMPREF0833_10702.
- D-Fructose 1,6-bisphosphate <=> D-Glyceraldehyde 3-phosphate. D-Fructose 1,6-bisphosphate <=> Glycerone phosphate + D-Glyceraldehyde 3-phosphate (R01068, EC 4.1.2.13). Catalysed by fructose-bisphosphate aldolase, class II: fba (HMPREF0833_11893).
- D-Glyceraldehyde 3-phosphate <=> Glycerone phosphate (R01015, EC 5.3.1.1). Catalysed by triosephosphate isomerase (TIM): tpiA (HMPREF0833_10858).
- D-Fructose 1-phosphate <=> Glycerone phosphate + D-Glyceraldehyde (R02568, EC 4.1.2.13). Catalysed by fructose-bisphosphate aldolase, class II: fba.
- D-Fructose 1-phosphate => D-Fructose 1,6-bisphosphate. ATP + D-Fructose 1-phosphate <=> ADP + D-Fructose 1,6-bisphosphate (R13203, EC 2.7.1.56). Catalysed by 1-phosphofructokinase: pfkB (HMPREF0833_10591).
- D-Fructose => D-Fructose 1-phosphate. Protein N(pi)-phospho-L-histidine + D-Fructose <=> Protein histidine + D-Fructose 1-phosphate (R03232, EC 2.7.1.202). Catalysed by fructose PTS system EIIBC or EIIC component: HMPREF0833_10590.
- D-Mannose => D-Mannose 6-phosphate. Protein N(pi)-phospho-L-histidine + D-Mannose <=> Protein histidine + D-Mannose 6-phosphate (R02630, EC 2.7.1.191). Catalysed by mannose PTS system EIIA component: HMPREF0833_11521; mannose PTS system EIIAB component: HMPREF0833_11959; mannose PTS system EIIC component: HMPREF0833_11519, manY (HMPREF0833_11958); mannose PTS system EIID component: HMPREF0833_11520, HMPREF0833_11957.
- L-Rhamnose <=> L-Rhamnulose (R02437, EC 5.3.1.14). Catalysed by L-rhamnose isomerase: rhaA (HMPREF0833_10564).
- L-Rhamnulose => L-Rhamnulose 1-phosphate. ATP + L-Rhamnulose <=> ADP + L-Rhamnulose 1-phosphate (R03014, EC 2.7.1.5). Catalysed by rhamnulokinase: HMPREF0833_10565.
- L-Rhamnulose 1-phosphate => (S)-Lactaldehyde + Glycerone phosphate. L-Rhamnulose 1-phosphate <=> Glycerone phosphate + (S)-Lactaldehyde (R02263, EC 4.1.2.19). Catalysed by rhamnulose-1-phosphate aldolase: rhaD (HMPREF0833_10563).
